Organism: Zoysia pacifica
Source: PlantRegMap (part 13 of 18)

Genes with the motif in their promoter, continued:
Zpz_sc01891.1.g00130.1.am.mk Zpz_sc00704.1.g00070.1.sm.mkhc Zpz_sc04727.1.g00020.1.am.mk Zpz_sc01986.1.g00040.1.am.mkhc Zpz_sc00036.1.g00720.1.am.mk Zpz_sc07288.1.g00010.1.sm.mk Zpz_sc03632.1.g00060.1.am.mk Zpz_sc00125.1.g00270.1.am.mk Zpz_sc00815.1.g00060.1.am.mk Zpz_sc02556.1.g00110.1.am.mk Zpz_sc01224.1.g00090.1.sm.mk Zpz_sc04841.1.g00010.1.am.mk Zpz_sc08357.1.g00010.1.am.mk Zpz_sc00857.1.g00160.1.sm.mkhc Zpz_sc00110.1.g00130.1.sm.mkhc Zpz_sc00336.1.g00420.1.sm.mkhc Zpz_sc01569.1.g00030.1.am.mk Zpz_sc02897.1.g00020.1.sm.mkhc Zpz_sc00700.1.g00280.1.am.mk Zpz_sc01013.1.g00190.1.am.mk Zpz_sc00069.1.g00790.1.am.mk Zpz_sc00083.1.g00070.1.am.mk Zpz_sc00003.1.g01530.1.am.mk Zpz_sc00083.1.g00060.1.am.mk Zpz_sc02231.1.g00050.1.am.mk
Zpz_sc01411.1.g00180.1.am.mk Zpz_sc01424.1.g00030.1.am.mk Zpz_sc01857.1.g00110.1.am.mk Zpz_sc00108.1.g00560.1.am.mk Zpz_sc03517.1.g00050.1.am.mk Zpz_sc00035.1.g00660.1.am.mk Zpz_sc00891.1.g00170.1.sm.mk Zpz_sc05798.1.g00020.1.am.mk Zpz_sc00130.1.g00130.1.sm.mkhc Zpz_sc03404.1.g00040.1.am.mk Zpz_sc03812.1.g00020.1.am.mk Zpz_sc04232.1.g00040.1.sm.mk Zpz_sc01576.1.g00020.1.am.mkhc Zpz_sc02720.1.g00050.1.sm.mk Zpz_sc00379.1.g00370.1.am.mk Zpz_sc00003.1.g00110.1.am.mk Zpz_sc00797.1.g00100.1.sm.mkhc Zpz_sc00947.1.g00250.1.sm.mk Zpz_sc01019.1.g00150.1.sm.mkhc Zpz_sc02773.1.g00010.1.sm.mk Zpz_sc02215.1.g00010.1.es.mkhc Zpz_sc01747.1.g00060.1.sm.mk Zpz_sc00313.1.g00240.1.am.mk Zpz_sc00774.1.g00050.1.am.mkhc Zpz_sc01942.1.g00040.1.am.mk
Zpz_sc00398.1.g00130.1.am.mk Zpz_sc04493.1.g00020.1.am.mk Zpz_sc00418.1.g00310.1.sm.mk Zpz_sc01253.1.g00010.1.am.mk Zpz_sc00734.1.g00060.1.sm.mk Zpz_sc07100.1.g00010.1.am.mk Zpz_sc00209.1.g00500.1.am.mk Zpz_sc00818.1.g00020.1.sm.mk Zpz_sc01527.1.g00110.1.sm.mkhc Zpz_sc00749.1.g00050.1.am.mk Zpz_sc00165.1.g00350.1.sm.mk Zpz_sc00962.1.g00170.1.sm.mkhc Zpz_sc00357.1.g00020.1.es.mkhc Zpz_sc02592.1.g00100.1.am.mk Zpz_sc00378.1.g00190.1.sm.mkhc Zpz_sc02382.1.g00060.1.sm.mk Zpz_sc02256.1.g00110.1.sm.mk Zpz_sc00688.1.g00060.1.am.mk Zpz_sc04564.1.g00040.1.am.mk Zpz_sc00165.1.g00220.1.sm.mk Zpz_sc00799.1.g00100.1.am.mk Zpz_sc00029.1.g00860.1.sm.mkhc Zpz_sc00127.1.g00220.1.am.mk Zpz_sc01192.1.g00140.1.sm.mkhc Zpz_sc01325.1.g00010.1.am.mk
Zpz_sc01539.1.g00210.1.am.mk Zpz_sc00811.1.g00030.1.am.mk Zpz_sc00690.1.g00280.1.am.mk Zpz_sc01846.1.g00140.1.am.mk Zpz_sc00244.1.g00390.1.am.mkhc Zpz_sc00539.1.g00200.1.am.mk Zpz_sc00687.1.g00040.1.am.mkhc Zpz_sc00004.1.g00740.1.am.mk Zpz_sc02126.1.g00030.1.sm.mk Zpz_sc01966.1.g00070.1.sm.mk Zpz_sc00836.1.g00050.1.am.mk Zpz_sc02692.1.g00080.1.am.mk Zpz_sc05250.1.g00020.1.am.mk Zpz_sc01327.1.g00180.1.am.mkhc Zpz_sc00026.1.g01170.1.sm.mkhc Zpz_sc00688.1.g00160.1.sm.mkhc Zpz_sc00001.1.g00200.1.am.mk Zpz_sc00370.1.g00160.1.sm.mk Zpz_sc01382.1.g00090.1.sm.mkhc Zpz_sc02896.1.g00060.1.sm.mkhc Zpz_sc03450.1.g00050.1.am.mk Zpz_sc02561.1.g00010.1.am.mk Zpz_sc03624.1.g00010.1.am.mk Zpz_sc00973.1.g00120.1.sm.mkhc Zpz_sc05520.1.g00020.1.am.mk
Zpz_sc00558.1.g00060.1.sm.mkhc Zpz_sc01038.1.g00170.1.am.mk Zpz_sc01631.1.g00050.1.am.mk Zpz_sc00396.1.g00150.1.sm.mkhc Zpz_sc00269.1.g00130.1.sm.mk Zpz_sc02769.1.g00030.1.sm.mkhc Zpz_sc00868.1.g00140.1.sm.mkhc Zpz_sc00443.1.g00070.1.sm.mk Zpz_sc00413.1.g00120.1.sm.mk Zpz_sc00284.1.g00250.1.sm.mkhc Zpz_sc00072.1.g00460.1.sm.mk Zpz_sc00015.1.g00990.1.sm.mk Zpz_sc01907.1.g00080.1.sm.mkhc Zpz_sc00691.1.g00170.1.am.mk Zpz_sc00391.1.g00110.1.am.mk Zpz_sc00037.1.g00390.1.am.mk Zpz_sc01377.1.g00040.1.sm.mk Zpz_sc00002.1.g01750.1.am.mk Zpz_sc00878.1.g00010.1.am.mk Zpz_sc00045.1.g00440.1.am.mk Zpz_sc03174.1.g00070.1.sm.mkhc Zpz_sc00002.1.g01290.1.sm.mkhc Zpz_sc01900.1.g00040.1.am.mk Zpz_sc00441.1.g00100.1.am.mk Zpz_sc02161.1.g00030.1.sm.mk
Zpz_sc00581.1.g00220.1.am.mkhc Zpz_sc00002.1.g01640.1.am.mk Zpz_sc03485.1.g00030.1.am.mk Zpz_sc00019.1.g00230.1.sm.mkhc Zpz_sc00238.1.g00560.1.am.mk Zpz_sc01579.1.g00180.1.am.mk Zpz_sc00523.1.g00090.1.sm.mkhc Zpz_sc01039.1.g00070.1.sm.mkhc Zpz_sc00022.1.g00490.1.am.mk Zpz_sc00781.1.g00010.1.am.mk Zpz_sc01557.1.g00070.1.am.mk Zpz_sc04283.1.g00020.1.am.mk Zpz_sc01068.1.g00050.1.sm.mk Zpz_sc00336.1.g00230.1.am.mk Zpz_sc00040.1.g00340.1.sm.mk Zpz_sc00979.1.g00140.1.am.mk Zpz_sc00330.1.g00160.1.sm.mk Zpz_sc02990.1.g00030.1.am.mkhc Zpz_sc00146.1.g00670.1.sm.mk Zpz_sc01439.1.g00050.1.sm.mkhc Zpz_sc00973.1.g00010.1.sm.mkhc Zpz_sc00003.1.g00590.1.sm.mk Zpz_sc02565.1.g00020.1.sm.mk Zpz_sc02137.1.g00060.1.sm.mk Zpz_sc02470.1.g00010.1.am.mk
Zpz_sc00207.1.g00140.1.sm.mk Zpz_sc00017.1.g01040.1.am.mk Zpz_sc00821.1.g00030.1.sm.mk Zpz_sc04746.1.g00020.1.am.mk Zpz_sc00896.1.g00090.1.sm.mkhc Zpz_sc00005.1.g00440.1.am.mk Zpz_sc01162.1.g00190.1.sm.mkhc Zpz_sc05362.1.g00010.1.am.mk Zpz_sc00990.1.g00170.1.sm.mk Zpz_sc03319.1.g00090.1.am.mk Zpz_sc00501.1.g00060.1.am.mkhc Zpz_sc02091.1.g00090.1.am.mk Zpz_sc00008.1.g01130.1.am.mk Zpz_sc02528.1.g00050.1.am.mkhc Zpz_sc00186.1.g00090.1.am.mk Zpz_sc03474.1.g00030.1.am.mk Zpz_sc02583.1.g00050.1.sm.mk Zpz_sc00956.1.g00090.1.am.mk Zpz_sc00165.1.g00160.1.sm.mkhc Zpz_sc01267.1.g00080.1.sm.mk Zpz_sc02245.1.g00110.1.am.mk Zpz_sc00530.1.g00190.1.am.mk Zpz_sc00016.1.g01560.1.am.mk Zpz_sc02234.1.g00110.1.sm.mk Zpz_sc00465.1.g00080.1.sm.mkhc
Zpz_sc00177.1.g00060.1.am.mk Zpz_sc01790.1.g00150.1.sm.mk Zpz_sc00009.1.g00280.1.am.mk Zpz_sc00398.1.g00190.1.sm.mk Zpz_sc00002.1.g00270.1.am.mk Zpz_sc00218.1.g00010.1.sm.mk Zpz_sc00151.1.g00150.1.am.mk Zpz_sc00154.1.g00210.1.sm.mkhc Zpz_sc00966.1.g00140.1.am.mkhc Zpz_sc00123.1.g00050.1.sm.mk Zpz_sc05824.1.g00010.1.sm.mk Zpz_sc00595.1.g00320.1.am.mk Zpz_sc07210.1.g00010.1.am.mk Zpz_sc00680.1.g00090.1.sm.mkhc Zpz_sc00527.1.g00020.1.am.mk Zpz_sc00588.1.g00320.1.am.mk Zpz_sc00481.1.g00330.1.sm.mk Zpz_sc00043.1.g00320.1.sm.mk Zpz_sc01066.1.g00110.1.am.mk Zpz_sc01559.1.g00190.1.sm.mkhc Zpz_sc01880.1.g00020.1.sm.mkhc Zpz_sc00398.1.g00340.1.am.mkhc Zpz_sc04397.1.g00020.1.am.mk Zpz_sc02420.1.g00040.1.am.mk Zpz_sc00299.1.g00170.1.sm.mk
Zpz_sc02151.1.g00010.1.sm.mkhc Zpz_sc02013.1.g00090.1.am.mk Zpz_sc00816.1.g00070.1.sm.mk Zpz_sc01770.1.g00010.1.sm.mk Zpz_sc00029.1.g00200.1.am.mk Zpz_sc02130.1.g00020.1.sm.mk Zpz_sc03243.1.g00040.1.sm.mkhc Zpz_sc00104.1.g00620.1.am.mk Zpz_sc02220.1.g00040.1.am.mkhc Zpz_sc00520.1.g00190.1.sm.mkhc Zpz_sc00961.1.g00060.1.am.mkhc Zpz_sc01313.1.g00050.1.sm.mkhc Zpz_sc00742.1.g00070.1.am.mk Zpz_sc00012.1.g00740.1.am.mk Zpz_sc02891.1.g00060.1.am.mk Zpz_sc01974.1.g00080.1.sm.mkhc Zpz_sc00228.1.g00060.1.am.mk Zpz_sc00151.1.g00300.1.sm.mk Zpz_sc00217.1.g00270.1.sm.mk Zpz_sc00292.1.g00050.1.am.mk Zpz_sc01530.1.g00050.1.sm.mkhc Zpz_sc03802.1.g00030.1.am.mk Zpz_sc00273.1.g00200.1.am.mk Zpz_sc00912.1.g00150.1.am.mk Zpz_sc00451.1.g00080.1.am.mk
Zpz_sc01080.1.g00210.1.sm.mkhc Zpz_sc00067.1.g00180.1.sm.mk Zpz_sc00399.1.g00050.1.am.mk Zpz_sc00234.1.g00500.1.sm.mkhc Zpz_sc00450.1.g00110.1.am.mk Zpz_sc02907.1.g00040.1.am.mk Zpz_sc01763.1.g00110.1.am.mkhc Zpz_sc00600.1.g00100.1.am.mk Zpz_sc03713.1.g00030.1.am.mk Zpz_sc00857.1.g00280.1.sm.mkhc Zpz_sc01470.1.g00140.1.am.mk Zpz_sc01589.1.g00010.1.am.mk Zpz_sc04528.1.g00020.1.sm.mk Zpz_sc02984.1.g00040.1.sm.mkhc Zpz_sc02682.1.g00030.1.sm.mk Zpz_sc03797.1.g00020.1.am.mk Zpz_sc05059.1.g00010.1.am.mk Zpz_sc01444.1.g00050.1.es.mkhc Zpz_sc00937.1.g00090.1.am.mkhc Zpz_sc00135.1.g00100.1.sm.mkhc Zpz_sc00723.1.g00040.1.sm.mk Zpz_sc02587.1.g00010.1.am.mk Zpz_sc03412.1.g00060.1.am.mkhc Zpz_sc00563.1.g00160.1.am.mk Zpz_sc01888.1.g00010.1.am.mk
Zpz_sc00232.1.g00530.1.es.mkhc Zpz_sc00130.1.g00340.1.sm.mk Zpz_sc00183.1.g00290.1.sm.mkhc Zpz_sc02305.1.g00010.1.am.mkhc Zpz_sc03653.1.g00050.1.am.mk Zpz_sc00989.1.g00080.1.sm.mkhc Zpz_sc03807.1.g00040.1.am.mk Zpz_sc00104.1.g00730.1.sm.mkhc Zpz_sc05570.1.g00010.1.am.mkhc Zpz_sc02409.1.g00050.1.sm.mkhc Zpz_sc00357.1.g00270.1.sm.mkhc Zpz_sc02937.1.g00050.1.sm.mk Zpz_sc00905.1.g00140.1.sm.mkhc Zpz_sc01196.1.g00110.1.sm.mkhc Zpz_sc02099.1.g00020.1.sm.mk Zpz_sc01159.1.g00020.1.am.mk Zpz_sc00774.1.g00300.1.am.mk Zpz_sc05095.1.g00040.1.sm.mk Zpz_sc00661.1.g00050.1.sm.mk Zpz_sc00074.1.g00480.1.am.mk Zpz_sc00358.1.g00180.1.am.mk Zpz_sc04741.1.g00010.1.sm.mkhc Zpz_sc04630.1.g00020.1.am.mk Zpz_sc01174.1.g00090.1.am.mkhc Zpz_sc03101.1.g00020.1.sm.mk
Zpz_sc00250.1.g00100.1.am.mk Zpz_sc04009.1.g00040.1.sm.mkhc Zpz_sc01623.1.g00050.1.sm.mkhc Zpz_sc01391.1.g00080.1.am.mk Zpz_sc06325.1.g00010.1.sm.mk Zpz_sc00848.1.g00060.1.am.mk Zpz_sc02115.1.g00040.1.sm.mk Zpz_sc00853.1.g00040.1.am.mk Zpz_sc04790.1.g00040.1.sm.mkhc Zpz_sc02610.1.g00100.1.sm.mkhc Zpz_sc02723.1.g00040.1.am.mk Zpz_sc02312.1.g00020.1.am.mk Zpz_sc00001.1.g01420.1.sm.mkhc Zpz_sc00525.1.g00120.1.sm.mkhc Zpz_sc01046.1.g00030.1.am.mk Zpz_sc01831.1.g00080.1.sm.mk Zpz_sc00056.1.g00220.1.am.mk Zpz_sc06697.1.g00020.1.am.mk Zpz_sc01065.1.g00100.1.am.mk Zpz_sc01479.1.g00170.1.am.mkhc Zpz_sc01482.1.g00240.1.am.mk Zpz_sc02791.1.g00020.1.sm.mk Zpz_sc01338.1.g00020.1.am.mkhc Zpz_sc01250.1.g00170.1.sm.mkhc Zpz_sc00603.1.g00040.1.am.mk
Zpz_sc00306.1.g00110.1.sm.mk Zpz_sc08371.1.g00010.1.am.mk Zpz_sc02302.1.g00150.1.sm.mkhc Zpz_sc00351.1.g00070.1.am.mk Zpz_sc01437.1.g00140.1.sm.mkhc Zpz_sc02105.1.g00010.1.am.mk Zpz_sc00124.1.g00380.1.sm.mk Zpz_sc00955.1.g00170.1.sm.mk Zpz_sc03347.1.g00010.1.am.mk Zpz_sc01071.1.g00060.1.sm.mk Zpz_sc01008.1.g00220.1.am.mk Zpz_sc04422.1.g00030.1.am.mk Zpz_sc00334.1.g00110.1.sm.mkhc Zpz_sc00395.1.g00280.1.am.mk Zpz_sc00398.1.g00110.1.am.mk Zpz_sc04023.1.g00020.1.sm.mk Zpz_sc00501.1.g00330.1.am.mk Zpz_sc00092.1.g00460.1.am.mk Zpz_sc01085.1.g00030.1.sm.mk Zpz_sc01201.1.g00200.1.sm.mkhc Zpz_sc01427.1.g00040.1.am.mk Zpz_sc03074.1.g00070.1.sm.mkhc Zpz_sc00004.1.g00140.1.sm.mkhc Zpz_sc01811.1.g00120.1.am.mk Zpz_sc01132.1.g00100.1.am.mk
Zpz_sc00889.1.g00310.1.sm.mkhc Zpz_sc00977.1.g00110.1.am.mk Zpz_sc02518.1.g00010.1.am.mkhc Zpz_sc04577.1.g00040.1.am.mk Zpz_sc00906.1.g00170.1.sm.mk Zpz_sc00957.1.g00230.1.sm.mk Zpz_sc03138.1.g00020.1.sm.mk Zpz_sc00167.1.g00070.1.am.mk Zpz_sc06471.1.g00010.1.am.mk Zpz_sc00143.1.g00510.1.sm.mk Zpz_sc00413.1.g00070.1.sm.mk Zpz_sc01968.1.g00070.1.am.mk Zpz_sc00761.1.g00180.1.am.mk Zpz_sc01815.1.g00020.1.am.mk Zpz_sc00229.1.g00050.1.am.mk Zpz_sc01752.1.g00030.1.sm.mkhc Zpz_sc05263.1.g00020.1.am.mk Zpz_sc01855.1.g00160.1.sm.mk Zpz_sc02499.1.g00080.1.am.mk Zpz_sc01732.1.g00080.1.am.mk Zpz_sc01448.1.g00010.1.am.mk Zpz_sc01146.1.g00180.1.am.mk Zpz_sc00367.1.g00140.1.am.mk Zpz_sc02121.1.g00050.1.am.mk Zpz_sc00923.1.g00180.1.sm.mkhc
Zpz_sc01094.1.g00030.1.am.mk Zpz_sc01192.1.g00120.1.sm.mk Zpz_sc02813.1.g00070.1.am.mk Zpz_sc00183.1.g00160.1.am.mk Zpz_sc00622.1.g00200.1.am.mkhc Zpz_sc00372.1.g00130.1.sm.mkhc Zpz_sc01752.1.g00040.1.am.mk Zpz_sc00643.1.g00030.1.am.mk Zpz_sc00154.1.g00050.1.sm.mk Zpz_sc00052.1.g00060.1.am.mk Zpz_sc00825.1.g00060.1.sm.mk Zpz_sc04359.1.g00010.1.am.mk Zpz_sc00632.1.g00040.1.sm.mk Zpz_sc00580.1.g00300.1.sm.mkhc Zpz_sc00097.1.g00030.1.sm.mkhc Zpz_sc01697.1.g00090.1.am.mk Zpz_sc00408.1.g00180.1.am.mk Zpz_sc01083.1.g00080.1.sm.mk Zpz_sc00621.1.g00130.1.am.mk Zpz_sc00270.1.g00050.1.am.mk Zpz_sc02265.1.g00060.1.am.mkhc Zpz_sc00261.1.g00080.1.sm.mk Zpz_sc00903.1.g00050.1.am.mk Zpz_sc00068.1.g00040.1.am.mk Zpz_sc06406.1.g00010.1.am.mk
Zpz_sc00006.1.g00040.1.am.mk Zpz_sc00018.1.g00630.1.am.mk Zpz_sc00129.1.g00010.1.am.mk Zpz_sc00932.1.g00120.1.am.mkhc Zpz_sc00027.1.g01060.1.sm.mkhc Zpz_sc00668.1.g00120.1.sm.mkhc Zpz_sc01207.1.g00210.1.am.mk Zpz_sc02414.1.g00040.1.sm.mk Zpz_sc02620.1.g00040.1.am.mk Zpz_sc05037.1.g00030.1.sm.mk Zpz_sc01129.1.g00090.1.am.mk Zpz_sc01339.1.g00200.1.am.mk Zpz_sc00623.1.g00210.1.sm.mk Zpz_sc00062.1.g00540.1.am.mk Zpz_sc00191.1.g00080.1.sm.mkhc Zpz_sc01372.1.g00030.1.am.mk Zpz_sc00556.1.g00040.1.sm.mkhc Zpz_sc00015.1.g00300.1.sm.mkhc Zpz_sc01429.1.g00070.1.sm.mkhc Zpz_sc00784.1.g00010.1.sm.mkhc Zpz_sc02298.1.g00110.1.sm.mkhc Zpz_sc00814.1.g00110.1.sm.mkhc Zpz_sc03273.1.g00040.1.am.mk Zpz_sc00015.1.g00900.1.am.mk Zpz_sc00175.1.g00280.1.sm.mk
Zpz_sc00165.1.g00530.1.sm.mk Zpz_sc01329.1.g00110.1.sm.mkhc Zpz_sc02009.1.g00010.1.sm.mkhc Zpz_sc00261.1.g00160.1.am.mk Zpz_sc00200.1.g00400.1.am.mk Zpz_sc00125.1.g00040.1.am.mk Zpz_sc02616.1.g00030.1.am.mk Zpz_sc00016.1.g00740.1.sm.mk Zpz_sc00998.1.g00090.1.sm.mkhc Zpz_sc00835.1.g00290.1.am.mk Zpz_sc01870.1.g00060.1.am.mk Zpz_sc00154.1.g00030.1.sm.mk Zpz_sc05109.1.g00030.1.am.mkhc Zpz_sc00742.1.g00060.1.am.mk Zpz_sc02114.1.g00020.1.sm.mk Zpz_sc00240.1.g00280.1.sm.mk Zpz_sc00541.1.g00040.1.am.mk Zpz_sc00395.1.g00040.1.am.mk Zpz_sc04204.1.g00030.1.am.mk Zpz_sc00291.1.g00300.1.sm.mk Zpz_sc01458.1.g00120.1.sm.mk Zpz_sc00817.1.g00120.1.sm.mk Zpz_sc02067.1.g00060.1.sm.mkhc Zpz_sc01921.1.g00020.1.sm.mkhc Zpz_sc00426.1.g00270.1.am.mk
Zpz_sc00164.1.g00040.1.am.mk Zpz_sc04823.1.g00010.1.sm.mk Zpz_sc00660.1.g00240.1.sm.mk Zpz_sc00188.1.g00320.1.sm.mk Zpz_sc03796.1.g00020.1.am.mk Zpz_sc01142.1.g00100.1.sm.mk Zpz_sc00151.1.g00310.1.am.mk Zpz_sc00557.1.g00310.1.sm.mkhc Zpz_sc00309.1.g00340.1.sm.mkhc Zpz_sc02173.1.g00150.1.am.mkhc Zpz_sc00872.1.g00070.1.sm.mk Zpz_sc00277.1.g00030.1.am.mk Zpz_sc00248.1.g00040.1.am.mk Zpz_sc01283.1.g00120.1.am.mkhc Zpz_sc00016.1.g00070.1.am.mk Zpz_sc01954.1.g00070.1.am.mkhc Zpz_sc00579.1.g00260.1.am.mk Zpz_sc01025.1.g00070.1.am.mk Zpz_sc06603.1.g00020.1.am.mk Zpz_sc00243.1.g00280.1.am.mk Zpz_sc00809.1.g00070.1.am.mk Zpz_sc04515.1.g00040.1.sm.mk Zpz_sc00197.1.g00270.1.sm.mk Zpz_sc00036.1.g00290.1.sm.mkhc Zpz_sc00207.1.g00050.1.sm.mkhc
Zpz_sc01677.1.g00100.1.am.mk Zpz_sc00981.1.g00120.1.am.mk Zpz_sc00756.1.g00070.1.am.mk Zpz_sc00391.1.g00270.1.sm.mkhc Zpz_sc01696.1.g00020.1.am.mk Zpz_sc01521.1.g00060.1.sm.mkhc Zpz_sc00533.1.g00280.1.am.mkhc Zpz_sc03758.1.g00040.1.am.mk Zpz_sc02358.1.g00030.1.sm.mk Zpz_sc00321.1.g00190.1.sm.mk Zpz_sc02615.1.g00010.1.am.mk Zpz_sc00502.1.g00100.1.am.mk Zpz_sc00025.1.g00220.1.am.mk Zpz_sc00255.1.g00150.1.sm.mkhc Zpz_sc00339.1.g00190.1.sm.mk Zpz_sc01860.1.g00060.1.sm.mkhc Zpz_sc02136.1.g00010.1.sm.mk Zpz_sc01077.1.g00110.1.sm.mk Zpz_sc00209.1.g00440.1.sm.mkhc Zpz_sc00933.1.g00220.1.am.mk Zpz_sc00931.1.g00220.1.am.mk Zpz_sc03548.1.g00030.1.sm.mkhc Zpz_sc00273.1.g00010.1.am.mk Zpz_sc00188.1.g00010.1.sm.mk Zpz_sc03788.1.g00040.1.am.mk
Zpz_sc05706.1.g00010.1.am.mkhc Zpz_sc01257.1.g00070.1.am.mk Zpz_sc00467.1.g00140.1.am.mk Zpz_sc01828.1.g00130.1.am.mkhc Zpz_sc00227.1.g00130.1.sm.mk Zpz_sc03327.1.g00050.1.am.mk Zpz_sc01445.1.g00010.1.sm.mk Zpz_sc00161.1.g00550.1.am.mk Zpz_sc03507.1.g00060.1.am.mk Zpz_sc00618.1.g00050.1.am.mk Zpz_sc01220.1.g00080.1.am.mk Zpz_sc01031.1.g00080.1.am.mk Zpz_sc04567.1.g00070.1.am.mk Zpz_sc02176.1.g00010.1.am.mk Zpz_sc03978.1.g00020.1.am.mk Zpz_sc01704.1.g00010.1.am.mk Zpz_sc02342.1.g00020.1.sm.mkhc Zpz_sc01143.1.g00190.1.am.mk Zpz_sc00561.1.g00140.1.sm.mk Zpz_sc00237.1.g00660.1.sm.mk Zpz_sc03496.1.g00080.1.sm.mkhc Zpz_sc00125.1.g00110.1.sm.mkhc Zpz_sc00125.1.g00210.1.am.mk Zpz_sc00213.1.g00040.1.am.mk Zpz_sc00031.1.g00550.1.am.mk
Zpz_sc04619.1.g00010.1.am.mk Zpz_sc01024.1.g00080.1.sm.mk Zpz_sc04151.1.g00050.1.am.mk Zpz_sc03030.1.g00010.1.am.mk Zpz_sc00283.1.g00230.1.am.mk Zpz_sc01201.1.g00150.1.am.mk Zpz_sc00760.1.g00160.1.sm.mk Zpz_sc03515.1.g00040.1.sm.mkhc Zpz_sc00385.1.g00180.1.sm.mk Zpz_sc00178.1.g00010.1.am.mk Zpz_sc00417.1.g00160.1.sm.mkhc Zpz_sc05468.1.g00030.1.sm.mk Zpz_sc00727.1.g00040.1.am.mk Zpz_sc00264.1.g00480.1.sm.mk Zpz_sc00872.1.g00060.1.am.mk Zpz_sc00713.1.g00030.1.am.mk Zpz_sc00685.1.g00030.1.am.mk Zpz_sc00086.1.g00400.1.sm.mk Zpz_sc00261.1.g00490.1.sm.mkhc Zpz_sc01066.1.g00280.1.am.mk Zpz_sc01752.1.g00140.1.am.mk Zpz_sc00294.1.g00010.1.sm.mkhc Zpz_sc02573.1.g00050.1.sm.mk Zpz_sc00484.1.g00220.1.am.mk Zpz_sc03088.1.g00060.1.am.mkhc
Zpz_sc03019.1.g00080.1.sm.mk Zpz_sc00097.1.g00190.1.sm.mk Zpz_sc00286.1.g00310.1.sm.mkhc Zpz_sc00154.1.g00140.1.am.mk Zpz_sc00471.1.g00070.1.sm.mkhc Zpz_sc00407.1.g00260.1.am.mk Zpz_sc00174.1.g00090.1.sm.mkhc Zpz_sc00292.1.g00260.1.sm.mkhc Zpz_sc05679.1.g00010.1.es.mkhc Zpz_sc02282.1.g00010.1.sm.mkhc Zpz_sc01139.1.g00060.1.am.mk Zpz_sc00703.1.g00140.1.sm.mkhc Zpz_sc02504.1.g00020.1.sm.mk Zpz_sc01395.1.g00030.1.am.mk Zpz_sc01346.1.g00090.1.am.mkhc Zpz_sc00554.1.g00010.1.am.mkhc Zpz_sc03235.1.g00020.1.am.mk Zpz_sc01158.1.g00170.1.am.mk Zpz_sc01759.1.g00060.1.am.mkhc Zpz_sc00452.1.g00160.1.sm.mk Zpz_sc00156.1.g00050.1.am.mk Zpz_sc01323.1.g00210.1.sm.mk Zpz_sc00798.1.g00180.1.am.mk Zpz_sc00561.1.g00180.1.sm.mkhc Zpz_sc00050.1.g00130.1.am.mk
Zpz_sc02986.1.g00100.1.am.mk Zpz_sc01184.1.g00080.1.am.mk Zpz_sc00096.1.g00280.1.sm.mk Zpz_sc00483.1.g00140.1.sm.mk Zpz_sc00713.1.g00240.1.am.mk Zpz_sc01135.1.g00030.1.am.mk Zpz_sc00913.1.g00030.1.sm.mkhc Zpz_sc00484.1.g00040.1.am.mk Zpz_sc02372.1.g00120.1.am.mkhc Zpz_sc01655.1.g00040.1.es.mkhc Zpz_sc00160.1.g00050.1.am.mk Zpz_sc04109.1.g00030.1.am.mk Zpz_sc04010.1.g00070.1.am.mk Zpz_sc02316.1.g00090.1.am.mk Zpz_sc00565.1.g00370.1.sm.mkhc Zpz_sc02560.1.g00080.1.sm.mkhc Zpz_sc00006.1.g00640.1.am.mk Zpz_sc00093.1.g00130.1.sm.mk Zpz_sc02425.1.g00050.1.sm.mkhc Zpz_sc00111.1.g00640.1.sm.mkhc Zpz_sc00153.1.g00050.1.am.mk Zpz_sc00964.1.g00050.1.sm.mkhc Zpz_sc00382.1.g00230.1.am.mk Zpz_sc00046.1.g00060.1.am.mk Zpz_sc02318.1.g00050.1.am.mk
Zpz_sc01822.1.g00060.1.am.mk Zpz_sc03343.1.g00020.1.am.mk Zpz_sc04512.1.g00040.1.am.mk Zpz_sc01067.1.g00020.1.sm.mkhc Zpz_sc01456.1.g00040.1.am.mk Zpz_sc00242.1.g00370.1.am.mk Zpz_sc00454.1.g00010.1.am.mk Zpz_sc01624.1.g00120.1.am.mk Zpz_sc01531.1.g00020.1.sm.mkhc Zpz_sc04785.1.g00010.1.sm.mkhc Zpz_sc00565.1.g00320.1.am.mk Zpz_sc00407.1.g00080.1.am.mk Zpz_sc02924.1.g00120.1.sm.mk Zpz_sc00305.1.g00020.1.sm.mkhc Zpz_sc01483.1.g00200.1.sm.mkhc Zpz_sc01956.1.g00050.1.sm.mkhc Zpz_sc05427.1.g00010.1.am.mk Zpz_sc00525.1.g00100.1.sm.mkhc Zpz_sc00101.1.g00130.1.am.mk Zpz_sc00697.1.g00070.1.sm.mkhc Zpz_sc00033.1.g00320.1.am.mkhc Zpz_sc10590.1.g00010.1.am.mk Zpz_sc01096.1.g00170.1.sm.mk Zpz_sc00658.1.g00110.1.am.mk Zpz_sc00025.1.g00200.1.am.mk
Zpz_sc00227.1.g00420.1.sm.mk Zpz_sc01211.1.g00200.1.sm.mkhc Zpz_sc00020.1.g00180.1.sm.mk Zpz_sc00717.1.g00310.1.am.mk Zpz_sc04701.1.g00050.1.am.mk Zpz_sc00063.1.g00220.1.am.mk Zpz_sc03216.1.g00060.1.am.mk Zpz_sc00574.1.g00060.1.am.mk Zpz_sc00385.1.g00120.1.sm.mk Zpz_sc05232.1.g00010.1.am.mk Zpz_sc01686.1.g00040.1.am.mk Zpz_sc02865.1.g00080.1.sm.mkhc Zpz_sc02303.1.g00070.1.am.mk Zpz_sc00878.1.g00220.1.am.mk Zpz_sc00002.1.g00310.1.sm.mk Zpz_sc00399.1.g00170.1.am.mk Zpz_sc00160.1.g00470.1.sm.mkhc Zpz_sc00549.1.g00210.1.am.mk Zpz_sc01740.1.g00090.1.sm.mkhc Zpz_sc00350.1.g00210.1.am.mkhc Zpz_sc04143.1.g00040.1.sm.mk Zpz_sc06429.1.g00010.1.am.mk Zpz_sc01231.1.g00060.1.sm.mk Zpz_sc01134.1.g00060.1.am.mk Zpz_sc00048.1.g00070.1.sm.mkhc
Zpz_sc00036.1.g00210.1.am.mk Zpz_sc03974.1.g00020.1.am.mk Zpz_sc00063.1.g00040.1.am.mk Zpz_sc01729.1.g00030.1.am.mk Zpz_sc02829.1.g00080.1.sm.mk Zpz_sc01487.1.g00050.1.sm.mk Zpz_sc00154.1.g00190.1.am.mk Zpz_sc00004.1.g01390.1.am.mk Zpz_sc00826.1.g00100.1.am.mk Zpz_sc00917.1.g00190.1.am.mk Zpz_sc02197.1.g00070.1.es.mkhc Zpz_sc00017.1.g01130.1.sm.mk Zpz_sc02276.1.g00050.1.am.mk Zpz_sc04328.1.g00010.1.am.mk Zpz_sc00798.1.g00190.1.sm.mk Zpz_sc00332.1.g00220.1.sm.mkhc Zpz_sc00515.1.g00140.1.am.mkhc Zpz_sc00445.1.g00380.1.am.mk Zpz_sc02873.1.g00050.1.sm.mkhc Zpz_sc01463.1.g00080.1.am.mk Zpz_sc03238.1.g00030.1.sm.mk Zpz_sc00143.1.g00070.1.am.mkhc Zpz_sc06395.1.g00020.1.am.mk Zpz_sc00031.1.g00140.1.am.mkhc Zpz_sc00298.1.g00190.1.am.mk
Zpz_sc02818.1.g00050.1.sm.mk Zpz_sc00389.1.g00150.1.am.mk Zpz_sc00844.1.g00050.1.am.mk Zpz_sc00479.1.g00060.1.sm.mkhc Zpz_sc00001.1.g00190.1.am.mkhc Zpz_sc04254.1.g00050.1.am.mk Zpz_sc00579.1.g00250.1.am.mk Zpz_sc02113.1.g00080.1.am.mkhc Zpz_sc03028.1.g00090.1.sm.mkhc Zpz_sc00106.1.g00010.1.sm.mkhc Zpz_sc00060.1.g00610.1.am.mk Zpz_sc01041.1.g00100.1.sm.mkhc Zpz_sc01149.1.g00080.1.sm.mk Zpz_sc01178.1.g00160.1.sm.mk Zpz_sc01317.1.g00140.1.am.mk Zpz_sc01739.1.g00070.1.sm.mk Zpz_sc00756.1.g00040.1.am.mk Zpz_sc00346.1.g00320.1.am.mk Zpz_sc00577.1.g00140.1.am.mk Zpz_sc02338.1.g00010.1.sm.mk Zpz_sc00103.1.g00400.1.am.mk Zpz_sc00544.1.g00120.1.am.mk Zpz_sc00225.1.g00230.1.am.mk Zpz_sc00358.1.g00050.1.am.mk Zpz_sc00103.1.g00650.1.am.mkhc
Zpz_sc00361.1.g00040.1.am.mk Zpz_sc01612.1.g00200.1.sm.mkhc Zpz_sc01694.1.g00070.1.sm.mkhc Zpz_sc00407.1.g00220.1.am.mk Zpz_sc00202.1.g00150.1.am.mk Zpz_sc00671.1.g00020.1.am.mkhc Zpz_sc01769.1.g00020.1.am.mkhc Zpz_sc00346.1.g00370.1.am.mk Zpz_sc00835.1.g00090.1.am.mk Zpz_sc00418.1.g00040.1.sm.mkhc Zpz_sc00104.1.g00220.1.am.mk Zpz_sc00521.1.g00330.1.sm.mkhc Zpz_sc00604.1.g00180.1.am.mk Zpz_sc00083.1.g00130.1.am.mk Zpz_sc01968.1.g00140.1.sm.mk Zpz_sc01538.1.g00060.1.es.mkhc Zpz_sc00904.1.g00030.1.am.mk Zpz_sc02714.1.g00010.1.am.mk Zpz_sc01478.1.g00060.1.es.mkhc Zpz_sc00006.1.g00670.1.am.mk Zpz_sc00014.1.g00080.1.am.mk Zpz_sc03264.1.g00040.1.am.mk Zpz_sc02449.1.g00010.1.am.mk Zpz_sc00050.1.g00890.1.am.mk Zpz_sc03594.1.g00080.1.am.mk
Zpz_sc00933.1.g00140.1.am.mk Zpz_sc01601.1.g00030.1.sm.mk Zpz_sc01826.1.g00070.1.am.mk Zpz_sc00018.1.g00590.1.am.mk Zpz_sc00002.1.g01630.1.sm.mk Zpz_sc00753.1.g00080.1.am.mk Zpz_sc00234.1.g00110.1.sm.mkhc Zpz_sc01387.1.g00110.1.am.mk Zpz_sc00475.1.g00110.1.sm.mkhc Zpz_sc03072.1.g00050.1.sm.mk Zpz_sc01894.1.g00190.1.sm.mk Zpz_sc00006.1.g00320.1.am.mk Zpz_sc01047.1.g00140.1.am.mk Zpz_sc00480.1.g00050.1.am.mk Zpz_sc00260.1.g00190.1.am.mk Zpz_sc00001.1.g02900.1.sm.mkhc Zpz_sc01545.1.g00060.1.am.mk Zpz_sc01304.1.g00050.1.am.mk Zpz_sc00122.1.g00150.1.sm.mkhc Zpz_sc02549.1.g00020.1.sm.mkhc Zpz_sc01748.1.g00110.1.am.mkhc Zpz_sc01083.1.g00200.1.sm.mkhc Zpz_sc00718.1.g00040.1.sm.mk Zpz_sc01332.1.g00060.1.sm.mk Zpz_sc00146.1.g00490.1.am.mkhc
Zpz_sc01712.1.g00080.1.sm.mkhc Zpz_sc00778.1.g00060.1.am.mkhc Zpz_sc03258.1.g00020.1.sm.mkhc Zpz_sc00045.1.g00030.1.sm.mkhc Zpz_sc00430.1.g00070.1.am.mk Zpz_sc00103.1.g00080.1.am.mk Zpz_sc02621.1.g00030.1.am.mk Zpz_sc02009.1.g00110.1.sm.mkhc Zpz_sc00414.1.g00320.1.am.mk Zpz_sc00675.1.g00110.1.am.mk Zpz_sc00205.1.g00010.1.am.mk Zpz_sc00414.1.g00050.1.am.mk Zpz_sc03410.1.g00020.1.sm.mk Zpz_sc00125.1.g00350.1.sm.mkhc Zpz_sc01084.1.g00110.1.sm.mk Zpz_sc02790.1.g00060.1.am.mk Zpz_sc00018.1.g00690.1.am.mk Zpz_sc00939.1.g00260.1.am.mk Zpz_sc04475.1.g00050.1.am.mk Zpz_sc00966.1.g00260.1.am.mk Zpz_sc00080.1.g00460.1.am.mk Zpz_sc00119.1.g00380.1.am.mk Zpz_sc00462.1.g00050.1.sm.mkhc Zpz_sc01217.1.g00030.1.sm.mk Zpz_sc03711.1.g00040.1.am.mk
Zpz_sc00043.1.g00250.1.am.mk Zpz_sc02826.1.g00030.1.sm.mkhc Zpz_sc00435.1.g00320.1.am.mk Zpz_sc03968.1.g00040.1.am.mk Zpz_sc00036.1.g00300.1.am.mk Zpz_sc02413.1.g00070.1.sm.mk Zpz_sc02801.1.g00020.1.sm.mkhc Zpz_sc01203.1.g00160.1.sm.mkhc Zpz_sc03372.1.g00030.1.am.mk Zpz_sc04390.1.g00010.1.am.mk Zpz_sc05430.1.g00010.1.sm.mk Zpz_sc00169.1.g00420.1.am.mkhc Zpz_sc00534.1.g00160.1.am.mk Zpz_sc00416.1.g00040.1.sm.mk Zpz_sc00693.1.g00110.1.am.mk Zpz_sc02133.1.g00060.1.am.mk Zpz_sc01100.1.g00030.1.am.mk Zpz_sc00916.1.g00140.1.sm.mkhc Zpz_sc00003.1.g00010.1.sm.mk Zpz_sc01897.1.g00050.1.sm.mk Zpz_sc00241.1.g00300.1.am.mk Zpz_sc01019.1.g00020.1.sm.mk Zpz_sc01797.1.g00090.1.am.mk Zpz_sc00283.1.g00290.1.sm.mkhc Zpz_sc01057.1.g00030.1.am.mkhc
Zpz_sc00003.1.g01320.1.am.mkhc Zpz_sc02990.1.g00020.1.am.mk Zpz_sc00484.1.g00230.1.am.mk Zpz_sc00348.1.g00080.1.am.mk Zpz_sc00253.1.g00140.1.am.mk Zpz_sc03037.1.g00010.1.sm.mkhc Zpz_sc01594.1.g00090.1.am.mk Zpz_sc00865.1.g00080.1.sm.mkhc Zpz_sc00273.1.g00180.1.sm.mk Zpz_sc00209.1.g00050.1.am.mk Zpz_sc02258.1.g00060.1.sm.mk Zpz_sc04410.1.g00050.1.am.mk Zpz_sc01629.1.g00090.1.am.mk Zpz_sc00375.1.g00410.1.sm.mkhc Zpz_sc00005.1.g00040.1.am.mk Zpz_sc01373.1.g00060.1.am.mk Zpz_sc00252.1.g00060.1.am.mk Zpz_sc06594.1.g00020.1.am.mk Zpz_sc00541.1.g00140.1.am.mk Zpz_sc01784.1.g00020.1.am.mk Zpz_sc01716.1.g00010.1.sm.mkhc Zpz_sc00142.1.g00250.1.am.mk Zpz_sc00472.1.g00430.1.sm.mk Zpz_sc00313.1.g00110.1.am.mk Zpz_sc01994.1.g00060.1.sm.mk
Zpz_sc01838.1.g00090.1.sm.mkhc Zpz_sc00170.1.g00070.1.am.mk Zpz_sc04408.1.g00030.1.sm.mkhc Zpz_sc00306.1.g00010.1.sm.mkhc Zpz_sc02627.1.g00020.1.sm.mkhc Zpz_sc02004.1.g00040.1.am.mk Zpz_sc00627.1.g00150.1.am.mk Zpz_sc00773.1.g00060.1.am.mk Zpz_sc00170.1.g00010.1.am.mk Zpz_sc04588.1.g00020.1.am.mkhc Zpz_sc03328.1.g00080.1.am.mk Zpz_sc04560.1.g00020.1.sm.mkhc Zpz_sc03315.1.g00070.1.am.mk Zpz_sc00157.1.g00620.1.am.mk Zpz_sc01982.1.g00080.1.sm.mk Zpz_sc04189.1.g00040.1.am.mk Zpz_sc02548.1.g00090.1.sm.mkhc Zpz_sc05756.1.g00030.1.sm.mkhc Zpz_sc03978.1.g00040.1.am.mk Zpz_sc00567.1.g00080.1.am.mk Zpz_sc02357.1.g00050.1.am.mk Zpz_sc01633.1.g00170.1.sm.mkhc Zpz_sc00920.1.g00070.1.am.mk Zpz_sc02357.1.g00040.1.sm.mk Zpz_sc00945.1.g00070.1.sm.mkhc
Zpz_sc03705.1.g00050.1.am.mk Zpz_sc04858.1.g00010.1.sm.mk Zpz_sc00119.1.g00580.1.am.mk Zpz_sc00911.1.g00060.1.sm.mkhc Zpz_sc01917.1.g00020.1.sm.mkhc Zpz_sc00032.1.g00570.1.sm.mk Zpz_sc00148.1.g00480.1.sm.mkhc Zpz_sc01419.1.g00150.1.am.mk Zpz_sc00299.1.g00020.1.am.mkhc Zpz_sc01259.1.g00060.1.am.mk Zpz_sc03056.1.g00090.1.sm.mk Zpz_sc01657.1.g00140.1.am.mkhc Zpz_sc01954.1.g00010.1.am.mk Zpz_sc05109.1.g00010.1.am.mk Zpz_sc00039.1.g00770.1.sm.mk Zpz_sc00785.1.g00140.1.am.mk Zpz_sc01652.1.g00050.1.am.mk Zpz_sc01106.1.g00020.1.am.mk Zpz_sc05649.1.g00010.1.am.mk Zpz_sc01080.1.g00230.1.sm.mk Zpz_sc01394.1.g00010.1.am.mk Zpz_sc02171.1.g00010.1.am.mk Zpz_sc00014.1.g00050.1.sm.mk Zpz_sc01232.1.g00150.1.sm.mk Zpz_sc03610.1.g00100.1.am.mk
Zpz_sc00591.1.g00130.1.sm.mkhc Zpz_sc04034.1.g00030.1.sm.mkhc Zpz_sc00226.1.g00140.1.sm.mk Zpz_sc02514.1.g00070.1.am.mk Zpz_sc01920.1.g00050.1.am.mk Zpz_sc05492.1.g00010.1.am.mk Zpz_sc02412.1.g00080.1.sm.mk Zpz_sc01562.1.g00030.1.am.mk Zpz_sc00665.1.g00030.1.am.mkhc Zpz_sc03667.1.g00030.1.sm.mk Zpz_sc00894.1.g00150.1.sm.mkhc Zpz_sc00303.1.g00030.1.sm.mk Zpz_sc02629.1.g00020.1.am.mk Zpz_sc01138.1.g00110.1.am.mk Zpz_sc00312.1.g00270.1.sm.mkhc Zpz_sc00068.1.g00480.1.am.mk Zpz_sc00836.1.g00090.1.am.mkhc Zpz_sc00040.1.g00420.1.sm.mkhc Zpz_sc02112.1.g00090.1.am.mk Zpz_sc05060.1.g00010.1.sm.mk Zpz_sc03615.1.g00020.1.am.mk Zpz_sc00024.1.g00160.1.am.mk Zpz_sc02292.1.g00040.1.am.mk Zpz_sc00372.1.g00270.1.am.mkhc Zpz_sc02222.1.g00060.1.sm.mkhc

Regulon: Zpz_sc02013.1.g00150.1.sm.mkhc targets
